Isopentenyl diphosphate biosynthesis via DXP pathway in Paenibacillus antarcticus

Class: Isoprenoid biosynthesis. Proteins placed by automatic annotation (unreviewed entries).

Sub-pathway: isopentenyl diphosphate from 1-deoxy-D-xylulose 5-phosphate
Step 1 of 6: 1-deoxy-D-xylulose-5-phosphate reductoisomerase (EC 1.1.1.267). Genes: dxr (PBAT_14155, A0A162KDN3)
  2-C-methyl-D-erythritol 4-phosphate + NADP(+) = 1-deoxy-D-xylulose 5-phosphate + NADPH + H(+) [RHEA:13717]
Step 2 of 6: 2-C-methyl-D-erythritol 4-phosphate cytidylyltransferase (EC 2.7.7.60). Genes: ispD (PBAT_16185, A0A168LZR4)
  2-C-methyl-D-erythritol 4-phosphate + CTP + H(+) = 4-CDP-2-C-methyl-D-erythritol + diphosphate [RHEA:13429]
Step 3 of 6: 4-(cytidine 5'-diphospho)-2-C-methyl-D-erythritol kinase (EC 2.7.1.148). Genes: ipk (PBAT_18255, A0A168LIF7)
  4-CDP-2-C-methyl-D-erythritol + ATP = 4-CDP-2-C-methyl-D-erythritol 2-phosphate + ADP + H(+) [RHEA:18437]
Step 4 of 6: 2-C-methyl-D-erythritol 2,4-cyclodiphosphate synthase (EC 4.6.1.12). Genes: ispF (PBAT_16180, A0A168LZQ5)
  4-CDP-2-C-methyl-D-erythritol 2-phosphate = 2-C-methyl-D-erythritol 2,4-cyclic diphosphate + CMP [RHEA:23864]
Step 5 of 6: (E)-4-hydroxy-3-methylbut-2-enyl-diphosphate synthase (flavodoxin) (EC 1.17.7.3). Genes: ispG (PBAT_00205, A0A168QRB4)
  (2E)-4-hydroxy-3-methylbut-2-enyl diphosphate + oxidized [flavodoxin] + H2O + 2 H(+) = 2-C-methyl-D-erythritol 2,4-cyclic diphosphate + reduced [flavodoxin] [RHEA:43604]
Step 6 of 6: 4-hydroxy-3-methylbut-2-enyl diphosphate reductase (EC 1.17.7.4). Genes: ispH (PBAT_00865, A0A168QUH4)
  isopentenyl diphosphate + 2 oxidized [2Fe-2S]-[ferredoxin] + H2O = (2E)-4-hydroxy-3-methylbut-2-enyl diphosphate + 2 reduced [2Fe-2S]-[ferredoxin] + 2 H(+) [RHEA:24488]
  dimethylallyl diphosphate + 2 oxidized [2Fe-2S]-[ferredoxin] + H2O = (2E)-4-hydroxy-3-methylbut-2-enyl diphosphate + 2 reduced [2Fe-2S]-[ferredoxin] + 2 H(+) [RHEA:24825]
